Organism: Phyllostachys edulis
Source: MapMan bin assignment (PLAZA 5.0)

Genes assigned to this bin (1):
- PH02Gene00189

MapMan bin: External stimuli response > light > red/far red light > PHY-A translocation regulator (FHY1/FHL)
Identifier: 26.1.1.2
Parent bin: External stimuli response > light > red/far red light
